Pathway: Virion - Hepatitis viruses - Colius striatus (speckled mousebird)
KEGG pathway csti03272
Organism: Colius striatus (speckled mousebird) (Eukaryotes > Animals > Birds > other Telluraves)
Genes are placed on KEGG's reference pathway by orthology. The organism may not use every step.
Class: Genetic Information Processing > Information processing in viruses

## Genes
  SCARB1 (104558685): scavenger receptor class B member 1 [K13885]
  CD81 (104557810): CD81 antigen [K06508]
  CLDN10 (104551654): claudin-10 [K06087]
  CLDN34 (104553481): claudin-4 [K06087]
  104553508: claudin-22-like [K06087]
  CLDN14 (104553518): claudin-14 [K06087]
  CLDN18 (104554552): claudin-18 isoform X1 [K06087]
  CLDN12 (104555355): claudin-12 [K06087]
  CLDN3 (104556334): claudin-3 [K06087]
  104557572: claudin-16-like [K06087]
  104557778: claudin-15-like [K06087]
  CLDN1 (104558387): claudin-1-like [K06087]
  CLDN23 (104558488): LOW QUALITY PROTEIN: claudin-23 [K06087]
  104559260: claudin-8-like [K06087]
  CLDN20 (104563210): claudin-20 [K06087]
  CLDN11 (104563413): claudin-11 [K06087]
  CLDN16 (104563828): claudin-16 [K06087]
  CD9 (104551376): CD9 antigen [K06460]
  LAMP2 (104550790): lysosome-associated membrane glycoprotein 2 [K06528]
  LAMP1 (104559190): lysosome-associated membrane glycoprotein 1 [K06528]
  DPP4 (104559674): dipeptidyl peptidase 4-like [K01278; EC 3.4.14.5]
  PDCD6IP (104560340): LOW QUALITY PROTEIN: programmed cell death 6-interacting protein-like [K12200]
  IST1 (104555226): IST1 homolog isoform X1 [K19476]
  CHMP1B (104554104): charged multivesicular body protein 1b [K12197]
  CHMP1A (104559494): charged multivesicular body protein 1a [K12197]
  CHMP4B (104554455): charged multivesicular body protein 4b [K12194]
  CHMP7 (104557910): charged multivesicular body protein 7 [K15053]
  VPS4B (104554187): vacuolar protein sorting-associated protein 4B [K12196]
  EPCAM (104549486): epithelial cell adhesion molecule [K06737]
  TGOLN2 (104555582): trans-Golgi network integral membrane protein 2 [K27870]
  TSG101 (104550876): tumor susceptibility gene 101 protein [K12183]
